Organism: Peribacillus loiseleuriae. Proteins placed by automatic annotation (unreviewed entries).

Member: anhydro-N-acetylmuramic acid kinase (EC 2.7.1.170). Genes: anmK (AC625_16460, A0A0K9H1I3)
  1,6-anhydro-N-acetyl-beta-muramate + ATP + H2O = N-acetyl-D-muramate 6-phosphate + ADP + H(+) [RHEA:24952]

Pathway: peptidoglycan recycling (cell wall biogenesis) in Peribacillus loiseleuriae.
